Organism: Umboniibacter marinipuniceus. Proteins placed by automatic annotation (unreviewed entries).

Sub-pathway: L-valine from pyruvate
Step 1 of 4: acetolactate synthase (EC 2.2.1.6). Genes: DFR27_2314 (A0A3M0A064), DFR27_2313 (A0A3M0AGH8)
  2 pyruvate + H(+) = (2S)-2-acetolactate + CO2 [RHEA:25249]
Step 2 of 4: ketol-acid reductoisomerase (NADP(+)) (EC 1.1.1.86); ketol-acid reductoisomerase [NAD(P)(+)] (EC 1.1.1.383). Genes: ilvC (DFR27_2312, A0A3L9ZZS9)
  (2R)-2,3-dihydroxy-3-methylbutanoate + NADP(+) = (2S)-2-acetolactate + NADPH + H(+) [RHEA:22068]
  (2R,3R)-2,3-dihydroxy-3-methylpentanoate + NADP(+) = (S)-2-ethyl-2-hydroxy-3-oxobutanoate + NADPH + H(+) [RHEA:13493]
Step 3 of 4: dihydroxy-acid dehydratase (EC 4.2.1.9). Genes: ilvD (DFR27_1564, A0A3M0A4V6)
  (2R)-2,3-dihydroxy-3-methylbutanoate = 3-methyl-2-oxobutanoate + H2O [RHEA:24809]
  (2R,3R)-2,3-dihydroxy-3-methylpentanoate = (S)-3-methyl-2-oxopentanoate + H2O [RHEA:27694]
Step 4 of 4: branched-chain-amino-acid transaminase (EC 2.6.1.42). Genes: ilvE (DFR27_1557, A0A3M0A7C1)
  L-valine + 2-oxoglutarate = 3-methyl-2-oxobutanoate + L-glutamate [RHEA:24813]
  L-leucine + 2-oxoglutarate = 4-methyl-2-oxopentanoate + L-glutamate [RHEA:18321]
  L-isoleucine + 2-oxoglutarate = (S)-3-methyl-2-oxopentanoate + L-glutamate [RHEA:24801]

Pathway: L-valine biosynthesis (amino-acid biosynthesis) in Umboniibacter marinipuniceus.
